# Multi-process regulation > calcium-dependent signalling > SnRK2-interacting calcium sensor activities > SCSsister-clade calcium sensor

Organism: Elaeis guineensis
Source: MapMan bin assignment (PLAZA 5.0)

Genes assigned to this bin (2):
- p5.00_sc00124_p0019
- p5.00_sc00124_p0020

Identifier: 27.7.3.2
Parent bin: Multi-process regulation > calcium-dependent signalling > SnRK2-interacting calcium sensor activities
